# Histidine metabolism - Chiloscyllium punctatum (brownbanded bambooshark)
KEGG pathway cpun00340
Organism: Chiloscyllium punctatum (brownbanded bambooshark) (Eukaryotes > Animals > other Vertebrates > Cartilaginous fishes)
Projected from a reference pathway through KEGG orthologs, so not all of it need apply to this organism.
Class: Metabolism > Amino acid metabolism

Histidine degradation, histidine => N-formiminoglutamate => glutamate (module M00045, partly present)
(1) L-Histidine => Urocanate. Reaction R01168. No gene is listed for this step.
(2) Urocanate => 4-Imidazolone-5-propanoate. 4-Imidazolone-5-propanoate <=> Urocanate + H2O (R02914, EC 4.2.1.49). Catalysed by urocanate hydratase: uroc1 (140483554).
(3) 4-Imidazolone-5-propanoate => N-Formimino-L-glutamate. 4-Imidazolone-5-propanoate + H2O <=> N-Formimino-L-glutamate (R02288, EC 3.5.2.7). Catalysed by imidazolonepropionase: amdhd1 (140466776).
(4) N-Formimino-L-glutamate => N-Formyl-L-glutamate. Reaction R02286. No gene is listed for this step.
(5) N-Formyl-L-glutamate => L-Glutamate. Reaction R00525. No gene is listed for this step.
  Alternative to steps 4-5: N-Formimino-L-glutamate <=> L-Glutamate. 5-Formiminotetrahydrofolate + L-Glutamate <=> Tetrahydrofolate + N-Formimino-L-glutamate (R02287, EC 2.1.2.5). Catalysed by glutamate formiminotransferase / formiminotetrahydrofolate cyclodeaminase: ftcd (140481958).

Further reactions
  Imidazole-4-acetaldehyde => Imidazole-4-acetate. Imidazole-4-acetaldehyde + NAD+ + H2O <=> Imidazole-4-acetate + NADH + H+ (R04065, EC 1.2.1.3). Catalysed by aldehyde dehydrogenase (NAD+): aldh16a1 (140489339), 140491575; aldehyde dehydrogenase family 9 member A1: aldh9a1a.1 (140479653); aldehyde dehydrogenase family 7 member A1: aldh7a1 (140486076).
  N-Formyl-L-aspartate => L-Aspartate. N-Formyl-L-aspartate + H2O <=> Formate + L-Aspartate (R00526, EC 3.5.1.15). Catalysed by aspartoacylase: aspa (140491534).
  Carnosine => L-Histidine. Carnosine + H2O <=> beta-Alanine + L-Histidine (R01166, EC 3.4.13.18). Catalysed by cytosolic nonspecific dipeptidase: 140477187.
  L-Histidine => Histamine. L-Histidine <=> Histamine + CO2 (R01167, EC 4.1.1.22). Catalysed by histidine decarboxylase: hdc (140469143).
  Histamine => Imidazole-4-acetaldehyde. Histamine + Oxygen + H2O <=> Imidazole-4-acetaldehyde + Ammonia + Hydrogen peroxide (R02150, EC 1.4.3.22). Catalysed by diamine oxidase: aoc1 (140476715).
  N-Methylhistamine => Methylimidazole acetaldehyde. N-Methylhistamine + H2O + Oxygen <=> Methylimidazole acetaldehyde + Ammonia + Hydrogen peroxide (R04674, EC 1.4.3.22). Catalysed by diamine oxidase: aoc1.
  Carnosine => beta-Alanyl-N(pi)-methyl-L-histidine. S-Adenosyl-L-methionine + Carnosine <=> S-Adenosyl-L-homocysteine + beta-Alanyl-N(pi)-methyl-L-histidine (R02144, EC 2.1.1.22). Catalysed by carnosine N-methyltransferase: carnmt1 (140486220).
